Organism: Pandoraea sputorum. Proteins placed by automatic annotation (unreviewed entries).

Sub-pathway: L-leucine from 3-methyl-2-oxobutanoate
Step 1 of 4: 2-isopropylmalate synthase (EC 2.3.3.13). Genes: leuA_1 (SAMEA4530655_00740, A0A239S9P6), leuA_2 (SAMEA4530655_01814, A0A239SHB2)
  3-methyl-2-oxobutanoate + acetyl-CoA + H2O = (2S)-2-isopropylmalate + CoA + H(+) [RHEA:21524]
Step 2 of 4: 3-isopropylmalate dehydratase (EC 4.2.1.33). Genes: leuD1 (SAMEA4530655_02963, A0A239SKE0), leuC_1 (SAMEA4530655_02965, A0A239SKZ7), leuC_2 (SAMEA4530655_03960, A0A239SQN2), leuD (SAMEA4530655_03961, A0A239SQU8)
  (2R,3S)-3-isopropylmalate = (2S)-2-isopropylmalate [RHEA:32287]
Step 3 of 4: 3-isopropylmalate dehydrogenase (EC 1.1.1.85). Genes: leuB (SAMEA4530655_02962, A0A239SKU4)
  (2R,3S)-3-isopropylmalate + NAD(+) = 4-methyl-2-oxopentanoate + CO2 + NADH [RHEA:32271]
Step 4 of 4: branched-chain-amino-acid transaminase (EC 2.6.1.42). Genes: ilvE (SAMEA4530655_00638, A0A239S981)
  L-leucine + 2-oxoglutarate = 4-methyl-2-oxopentanoate + L-glutamate [RHEA:18321]
  L-isoleucine + 2-oxoglutarate = (S)-3-methyl-2-oxopentanoate + L-glutamate [RHEA:24801]
  L-valine + 2-oxoglutarate = 3-methyl-2-oxobutanoate + L-glutamate [RHEA:24813]

Pathway: L-leucine biosynthesis (amino-acid biosynthesis) in Pandoraea sputorum.
